Organism: Eucalyptus grandis
Source: MapMan bin assignment (PLAZA 5.0)

Genes assigned to this bin (4):
LOC104432702, LOC104444184, LOC104447893, LOC104453198

MapMan bin: Phytohormone action > abscisic acid > conjugation and degradation > abscisic acid hydroxylase
Identifier: 11.1.3.2
Parent bin: Phytohormone action > abscisic acid > conjugation and degradation
